# Cobalamin transport and metabolism - Caenorhabditis briggsae (nematode)
KEGG pathway cbr04980
Organism: Caenorhabditis briggsae (nematode) (Eukaryotes > Animals > other Ecdysozoa > Nematodes)
Projected from a reference pathway through KEGG orthologs, so not all of it need apply to this organism.
Class: Organismal Systems > Digestive system

Interactions and regulation (reference wiring, genes placed by orthology):
Key: -> activation, -| inhibition, => induced expression, =| repressed expression, --- binding, -+- dissociation, ..> indirect effect, -/- lost interaction, ... state change.
Cbr-mmab-1 -> Cob(II)alamin (binding/association)
Cobamide coenzyme -> Cbr-mmcm-1
Cobamide coenzyme --- Cbr-mmaa-1
Cbr-mmaa-1 --- Cbr-mmcm-1
Hydroxocobalamin/Cyanocobalamin/Methylcobalamin -> CBG_28142 [MMACHC] (binding/association)
Cob(II)alamin --- CBG_15313 [MMADHC]
Cob(II)alamin -> CBG_15313 [MMADHC] (binding/association)
CBG_15313 [MMADHC] ... Cob(II)alamin
[Methionine synthase]-cob(II)alamin -> Cbr-mtrr-1 (binding/association)

Genes:
Cbr-pmp-3 (CBG_04568): Protein CBR-PMP-3 [K05678; EC 7.6.2.8]
Cbr-pmp-5 (CBG_18988): Protein CBR-PMP-5 [K05678; EC 7.6.2.8]
CBG_28142: Protein CBG28142 [K14618; EC 1.16.1.6, 2.5.1.151]
CBG_15313: Protein CBG15313 [K26006]
Cbr-mmab-1 (CBG_18191): Protein CBR-MMAB-1 [K00798; EC 2.5.1.17]
Cbr-mmaa-1 (CBG_13064): Protein CBR-MMAA-1 [K07588; EC 3.6.5.-]
Cbr-mmcm-1 (CBG_03603): Protein CBR-MMCM-1 [K01847; EC 5.4.99.2]
Cbr-mtrr-1 (CBG_00882): Protein CBR-MTRR-1 [K00597; EC 1.16.1.8]
Cbr-metr-1 (CBG_20636): Protein CBR-METR-1 [K00548; EC 2.1.1.13]
Cbr-prdx-2 (CBG_25150): Protein CBR-PRDX-2 [K13279; EC 1.11.1.24]

Compounds on the reference map, across all species:
L-Methionine; Succinyl-CoA; Tetrahydrofolate; L-Homocysteine; Cobamide coenzyme; 5-Methyltetrahydrofolate; Cob(II)alamin; (R)-Methylmalonyl-CoA; Cyanocobalamin; [Methionine synthase]-cob(II)alamin; [Methionine synthase]-methylcob(III)alamin; Methylcobalamin; Hydroxocobalamin; [Methionine synthase]-cob(I)alamin

Related pathways:
Cysteine and methionine metabolism; Valine, leucine and isoleucine degradation; One carbon pool by folate; Endocytosis; Vitamin digestion and absorption
